Glycerol degradation via glycerol kinase pathway in Anaerobacillus isosaccharinicus

Class: Polyol metabolism. Proteins placed by automatic annotation (unreviewed entries).

Sub-pathway: sn-glycerol 3-phosphate from glycerol
Step 1 of 1: glycerol kinase (EC 2.7.1.30). Genes: glpK (AWH56_002220, A0A1S2MG32)
  glycerol + ATP = sn-glycerol 3-phosphate + ADP + H(+) [RHEA:21644]

Sub-pathway: glycerone phosphate from sn-glycerol 3-phosphate (anaerobic route)
Step 1 of 1: glycerol-3-phosphate dehydrogenase (EC 1.1.5.3). Genes: AWH56_002215 (A0A1S2MDP1)
  a quinone + sn-glycerol 3-phosphate = dihydroxyacetone phosphate + a quinol [RHEA:18977]
